# Sulfur relay system - Curtobacterium pomorum
KEGG pathway cpom04122
Organism: Curtobacterium pomorum (Prokaryotes > Bacteria > Actinomycetota > Curtobacterium)
Genes are placed on KEGG's reference pathway by orthology. The organism may not use every step.
Only part of this genome's gene assignments is listed here.
Class: Genetic Information Processing > Folding, sorting and degradation

Genes:
- moaC (ACGH48_03470): cyclic pyranopterin monophosphate synthase [K03637; EC 4.6.1.17]
- moaA (ACGH48_15180): GTP 3',8-cyclase [K03639; EC 4.1.99.22]
